2-deoxy-D-ribose 1-phosphate degradation in Desulfosporosinus orientis DSM 765

Class: Carbohydrate degradation. Proteins placed by automatic annotation (unreviewed entries).

Sub-pathway: D-glyceraldehyde 3-phosphate and acetaldehyde from 2-deoxy-alpha-D-ribose 1-phosphate
Step 2 of 2: deoxyribose-phosphate aldolase (EC 4.1.2.4). Genes: deoC (Desor_4993, G7WJ74)
  2-deoxy-D-ribose 5-phosphate = D-glyceraldehyde 3-phosphate + acetaldehyde [RHEA:12821]
